Ligand: RTN4
Organism: Sus scrofa

Receptors in cell-cell communication lists:
- CNTNAP1: listed by ConnectomeDB2025; inferred from the human pair; PMID 14592966
- LINGO1: listed by ConnectomeDB2025; inferred from the human pair; PMID 15694322
- RTN4R: listed by ConnectomeDB2025; inferred from the human pair; PMID 11201742, 15694322
- RTN4RL1: listed by ConnectomeDB2025; inferred from the human pair; PMID 22133682
- S1PR2: listed by ConnectomeDB2025; inferred from the human pair; PMID 24453941
- TNFRSF19: listed by ConnectomeDB2025; inferred from the human pair; PMID 15694322